Cytoskeleton organisation > microfilament network > actin polymerisation > formin actin filament elongation factor activities
Tarenaya hassleriana, MapMan bin assignment (PLAZA 5.0)

Identifier: 20.2.2.6
Parent bin: Cytoskeleton organisation > microfilament network > actin polymerisation
Child terms with annotated genes: Cytoskeleton organisation > microfilament network > actin polymerisation > formin actin filament elongation factor activities > group-I formin (16); Cytoskeleton organisation > microfilament network > actin polymerisation > formin actin filament elongation factor activities > group-II formin (5)

Cytoskeleton organisation > microfilament network > actin polymerisation > formin actin filament elongation factor activities > group-I formin (16):
- THA.LOC104799887
- THA.LOC104799888
- THA.LOC104802337
- THA.LOC104802535
- THA.LOC104803093
- THA.LOC104808818
- THA.LOC104809277
- THA.LOC104817062
- THA.LOC104818709
- THA.LOC104819015
- THA.LOC104821224
- THA.LOC104821720
- THA.LOC104822066
- THA.LOC104822948
- THA.LOC104826645
- THA.LOC104827580

Cytoskeleton organisation > microfilament network > actin polymerisation > formin actin filament elongation factor activities > group-II formin (5):
- THA.LOC104818325
- THA.LOC104803613
- THA.LOC104801425
- THA.LOC104798520
- THA.LOC104813268
